Pathway: Ascorbate and aldarate metabolism - Dechloromonas aquae
KEGG pathway daj00053
Organism: Dechloromonas aquae (Prokaryotes > Bacteria > Betaproteobacteria > Dechloromonas)
Genes are placed on KEGG's reference pathway by orthology. The organism may not use every step.
Only part of this genome's gene assignments is listed here.
Class: Metabolism > Carbohydrate metabolism

UDP-GlcA/GalA biosynthesis, UDP-Glc => UDP-GlcA => UDP-GalA (module M00999, complete in this genome):
(1) UDP-glucose => UDP-glucuronate. UDP-glucose + H2O + 2 NAD+ <=> UDP-glucuronate + 2 NADH + 2 H+ (R00286, EC 1.1.1.22). Catalysed by UDPglucose 6-dehydrogenase: VX159_08685.
(2) UDP-glucuronate <=> UDP-D-galacturonate (R01385, EC 5.1.3.6). Catalysed by UDP-glucuronate 4-epimerase: VX159_00740.

Modules complete in this genome:
UDP-GlcA/GalA biosynthesis, UDP-Glc => UDP-GlcA => UDP-GalA (M00999)
